Cell wall organisation > sporopollenin > exine wall formation
Medicago truncatula, MapMan bin assignment (PLAZA 5.0)

Identifier: 21.8.3
Parent bin: Cell wall organisation > sporopollenin
Child terms with annotated genes: Cell wall organisation > sporopollenin > exine wall formation > exine patterning factor (DEX1) (1); Cell wall organisation > sporopollenin > exine wall formation > exine patterning factor (NEF1) (2); Cell wall organisation > sporopollenin > exine wall formation > primexine deposition factor (NPU) (1)

Cell wall organisation > sporopollenin > exine wall formation > exine patterning factor (DEX1) (1):
- Medtr4g014960

Cell wall organisation > sporopollenin > exine wall formation > exine patterning factor (NEF1) (2):
- Medtr7g006760
- Medtr7g406760

Cell wall organisation > sporopollenin > exine wall formation > primexine deposition factor (NPU) (1):
- Medtr7g072680
